# Pyrimidine metabolism - Nocardia yunnanensis
KEGG pathway nyu00240
Organism: Nocardia yunnanensis (Prokaryotes > Bacteria > Actinomycetota > Nocardia)
The steps and any description are KEGG's general ones. This genome's genes are matched to them by orthology.
Class: Metabolism > Nucleotide metabolism

[Pyrimidine deoxyribonucleotide biosynthesis, UDP => dTTP (module M00938, complete in this genome)]
1. UDP => dUDP. dUDP + Thioredoxin disulfide + H2O <=> Thioredoxin + UDP (R02018, EC 1.17.4.1). Catalysed by ribonucleoside-diphosphate reductase alpha chain: nrdE (D7D52_09175); ribonucleoside-diphosphate reductase beta chain: nrdF (D7D52_09125).
2. dUDP <=> dUTP. ATP + dUDP <=> ADP + dUTP (R02331, EC 2.7.4.6). Catalysed by nucleoside-diphosphate kinase: D7D52_09820.
3. dUTP => dUMP. dUTP + H2O <=> dUMP + Diphosphate (R02100, EC 3.6.1.23). Catalysed by dUTP diphosphatase: D7D52_22865.
4. dUMP => dTMP. dUMP + 5,10-Methylenetetrahydrofolate <=> Dihydrofolate + dTMP (R02101, EC 2.1.1.45). Catalysed by thymidylate synthase: D7D52_03235.
5. dTMP => dTDP. ATP + dTMP <=> ADP + dTDP (R02094, EC 2.7.4.9). Catalysed by dTMP kinase: D7D52_00635.
6. dTDP <=> dTTP. ATP + dTDP <=> ADP + dTTP (R02093, EC 2.7.4.6). Catalysed by nucleoside-diphosphate kinase: D7D52_09820.

[Pyrimidine ribonucleotide biosynthesis, UMP => UDP/UTP,CDP/CTP (module M00052, complete in this genome)]
1. UMP <=> UDP. ATP + UMP <=> ADP + UDP (R00158, EC 2.7.4.22). Catalysed by uridylate kinase: D7D52_16855.
2. UDP <=> UTP. ATP + UDP <=> ADP + UTP (R00156, EC 2.7.4.6). Catalysed by nucleoside-diphosphate kinase: D7D52_09820.
3. UTP => CTP. ATP + UTP + Ammonia <=> ADP + Orthophosphate + CTP (R00571, EC 6.3.4.2). Catalysed by CTP synthase: D7D52_32085. Alternatively: ATP + UTP + L-Glutamine + H2O <=> ADP + Orthophosphate + CTP + L-Glutamate (R00573, EC 6.3.4.2). Catalysed by CTP synthase: D7D52_32085.
4. CTP <=> CDP. ATP + CDP <=> ADP + CTP (R00570, EC 2.7.4.6). Catalysed by nucleoside-diphosphate kinase: D7D52_09820.

[Deoxyribonucleotide biosynthesis, ADP/GDP/CDP/UDP => dATP/dGTP/dCTP/dUTP (module M00053, complete in this genome)]
1. ADP => dADP. dADP + Thioredoxin disulfide + H2O <=> Thioredoxin + ADP (R02017, EC 1.17.4.1). Catalysed by ribonucleoside-diphosphate reductase alpha chain: nrdE; ribonucleoside-diphosphate reductase beta chain: nrdF.
2. dADP => dATP. ATP + dADP <=> ADP + dATP (R01137, EC 2.7.4.6). Catalysed by nucleoside-diphosphate kinase: D7D52_09820.
3. New starting compound: GDP => dGDP. dGDP + Thioredoxin disulfide + H2O <=> GDP + Thioredoxin (R02019, EC 1.17.4.1). Catalysed by ribonucleoside-diphosphate reductase alpha chain: nrdE; ribonucleoside-diphosphate reductase beta chain: nrdF.
4. dGDP => dGTP. ATP + dGDP <=> ADP + dGTP (R01857, EC 2.7.4.6). Catalysed by nucleoside-diphosphate kinase: D7D52_09820.
5. New starting compound: CDP => dCDP. dCDP + Thioredoxin disulfide + H2O <=> Thioredoxin + CDP (R02024, EC 1.17.4.1). Catalysed by ribonucleoside-diphosphate reductase alpha chain: nrdE; ribonucleoside-diphosphate reductase beta chain: nrdF.
6. dCDP <=> dCTP. ATP + dCDP <=> ADP + dCTP (R02326, EC 2.7.4.6). Catalysed by nucleoside-diphosphate kinase: D7D52_09820.
7. New starting compound: UDP => dUDP. Reaction R02018 (nrdE, nrdF), as in step 1 of module M00938.
8. dUDP <=> dUTP. Reaction R02331 (D7D52_09820), as in step 2 of module M00938.

[De novo pyrimidine biosynthesis, glutamine (+ PRPP) => UMP (module M00051, partly present)]
1. L-Glutamine => Carbamoyl phosphate. 2 ATP + L-Glutamine + HCO3- + H2O <=> 2 ADP + Orthophosphate + L-Glutamate + Carbamoyl phosphate (R00575, EC 6.3.5.5). Catalysed by carbamoyl-phosphate synthase large subunit: D7D52_11840; carbamoyl-phosphate synthase small subunit: D7D52_11835.
2. Carbamoyl phosphate => N-Carbamoyl-L-aspartate. Carbamoyl phosphate + L-Aspartate <=> Orthophosphate + N-Carbamoyl-L-aspartate (R01397, EC 2.1.3.2). Catalysed by aspartate carbamoyltransferase catalytic subunit: D7D52_11820.
3. N-Carbamoyl-L-aspartate <=> (S)-Dihydroorotate. (S)-Dihydroorotate + H2O <=> N-Carbamoyl-L-aspartate (R01993, EC 3.5.2.3). Catalysed by dihydroorotase: D7D52_11825.
4. (S)-Dihydroorotate <=> Orotate. (S)-Dihydroorotate + Quinone <=> Orotate + Hydroquinone (R01868, EC 1.3.5.2). Catalysed by dihydroorotate dehydrogenase: D7D52_20110.
5. Orotate + 5-Phospho-alpha-D-ribose 1-diphosphate <=> Orotidine 5'-phosphate. Orotidine 5'-phosphate + Diphosphate <=> Orotate + 5-Phospho-alpha-D-ribose 1-diphosphate (R01870, EC 2.4.2.10). Catalysed by orotate phosphoribosyltransferase: D7D52_31340.
6. Orotidine 5'-phosphate => UMP. Orotidine 5'-phosphate <=> UMP + CO2 (R00965, EC 4.1.1.23). Catalysed by orotidine-5'-phosphate decarboxylase: pyrF (D7D52_11845).

[Pyrimidine degradation, uracil => beta-alanine, thymine => 3-aminoisobutanoate (module M00046, partly present)]
1. Uracil <=> 5,6-Dihydrouracil. Reaction R00978 or R00977. No gene is listed for this step.
2. 5,6-Dihydrouracil <=> 3-Ureidopropionate. 5,6-Dihydrouracil + H2O <=> 3-Ureidopropionate (R02269, EC 3.5.2.2). Catalysed by dihydropyrimidinase: hydA (D7D52_30920).
3. 3-Ureidopropionate => beta-Alanine. 3-Ureidopropionate + H2O <=> beta-Alanine + CO2 + Ammonia (R00905, EC 3.5.1.6). Catalysed by beta-ureidopropionase: D7D52_30925; beta-ureidopropionase / N-carbamoyl-L-amino-acid hydrolase: D7D52_13720.
4. New starting compound: Thymine <=> (R)-5,6-Dihydrothymine. Reaction R01415 or R11026. No gene is listed for this step.
5. (R)-5,6-Dihydrothymine <=> (R)-3-Ureidoisobutyrate. (R)-5,6-Dihydrothymine + H2O <=> (R)-3-Ureidoisobutyrate (R03055, EC 3.5.2.2). Catalysed by dihydropyrimidinase: hydA.
6. (R)-3-Ureidoisobutyrate => (R)-3-Amino-2-methylpropanoate. (R)-3-Ureidoisobutyrate + H2O <=> (R)-3-Amino-2-methylpropanoate + CO2 + Ammonia (R04666, EC 3.5.1.6). Catalysed by beta-ureidopropionase: D7D52_30925; beta-ureidopropionase / N-carbamoyl-L-amino-acid hydrolase: D7D52_13720.

[Further reactions]
Uracil => UMP. UMP + Diphosphate <=> Uracil + 5-Phospho-alpha-D-ribose 1-diphosphate (R00966, EC 2.4.2.9). Catalysed by uracil phosphoribosyltransferase: D7D52_15580; pyrimidine operon attenuation protein / uracil phosphoribosyltransferase: pyrR (D7D52_11815).
UMP => Uridine. UMP + H2O <=> Uridine + Orthophosphate (R00963, EC 3.1.3.5). Catalysed by 5'-nucleotidase: D7D52_30450; 5'-nucleotidase: D7D52_29085.
Uridine <=> Uracil. Uridine + Orthophosphate <=> Uracil + alpha-D-Ribose 1-phosphate (R01876, EC 2.4.2.2). Catalysed by purine/pyrimidine-nucleoside phosphorylase: D7D52_11390.
dUMP => dUDP. ATP + dUMP <=> ADP + dUDP (R02098, EC 2.7.4.9). Catalysed by dTMP kinase: D7D52_00635.
dUMP => Deoxyuridine. dUMP + H2O <=> Deoxyuridine + Orthophosphate (R02102, EC 3.1.3.5). Catalysed by 5'-nucleotidase: D7D52_30450; 5'-nucleotidase: D7D52_29085.
Deoxyuridine <=> Uracil. Deoxyuridine + Orthophosphate <=> Uracil + 2-Deoxy-D-ribose 1-phosphate (R02484, EC 2.4.2.4). Catalysed by thymidine phosphorylase: D7D52_15620.
dTMP => Thymidine. dTMP + H2O <=> Thymidine + Orthophosphate (R01569, EC 3.1.3.5). Catalysed by 5'-nucleotidase: D7D52_30450; 5'-nucleotidase: D7D52_29085.
Thymidine <=> Thymine + 2-Deoxy-D-ribose 1-phosphate. Thymidine + Orthophosphate <=> Thymine + 2-Deoxy-D-ribose 1-phosphate (R01570, EC 2.4.2.2, 2.4.2.4). Catalysed by thymidine phosphorylase: D7D52_15620; purine/pyrimidine-nucleoside phosphorylase: D7D52_11390.
dTTP => dTMP. dTTP + H2O <=> dTMP + Diphosphate (R11323, EC 3.6.1.9, 3.6.1.-). Catalysed by nucleoside triphosphate diphosphatase: D7D52_02350; nucleoside triphosphate pyrophosphatase: D7D52_15450.
UTP => UMP. UTP + H2O <=> UMP + Diphosphate (R00662, EC 3.6.1.9, 3.6.1.-). Catalysed by nucleoside triphosphate diphosphatase: D7D52_02350; nucleoside triphosphate pyrophosphatase: D7D52_15450.
CTP => CMP. CTP + H2O <=> CMP + Diphosphate (R00515, EC 3.6.1.9, 3.6.1.-). Catalysed by nucleoside triphosphate diphosphatase: D7D52_02350; nucleoside triphosphate pyrophosphatase: D7D52_15450.
Cytosine => Uracil. Cytosine + H2O <=> Uracil + Ammonia (R00974, EC 3.5.4.1). Catalysed by cytosine/creatinine deaminase: D7D52_29810.
Cytosine <=> Cytidine. Cytidine + Orthophosphate <=> Cytosine + alpha-D-Ribose 1-phosphate (R02296, EC 2.4.2.2). Catalysed by purine/pyrimidine-nucleoside phosphorylase: D7D52_11390.
CMP => Cytidine. CMP + H2O <=> Cytidine + Orthophosphate (R00511, EC 3.1.3.5). Catalysed by 5'-nucleotidase: D7D52_30450; 5'-nucleotidase: D7D52_29085.
CMP <=> CDP. ATP + CMP <=> ADP + CDP (R00512, EC 2.7.4.25). Catalysed by CMP/dCMP kinase: D7D52_32040.
dCMP => dUMP. dCMP + H2O <=> dUMP + Ammonia (R01663, EC 3.5.4.12). Catalysed by dCMP deaminase: D7D52_28810.
dCMP => Deoxycytidine. dCMP + H2O <=> Deoxycytidine + Orthophosphate (R01664, EC 3.1.3.5). Catalysed by 5'-nucleotidase: D7D52_30450; 5'-nucleotidase: D7D52_29085.
dCMP <=> dCDP. ATP + dCMP <=> ADP + dCDP (R01665, EC 2.7.4.25). Catalysed by CMP/dCMP kinase: D7D52_32040.
2'-Deoxy-5-hydroxymethylcytidine-5'-diphosphate => 2'-Deoxy-5-hydroxymethylcytidine-5'-triphosphate. 2'-Deoxy-5-hydroxymethylcytidine-5'-diphosphate + ATP <=> 2'-Deoxy-5-hydroxymethylcytidine-5'-triphosphate + ADP (R00139, EC 2.7.4.6). Catalysed by nucleoside-diphosphate kinase: D7D52_09820.
Deoxycytidine => Deoxyuridine. Deoxycytidine + H2O <=> Deoxyuridine + Ammonia (R02485, EC 3.5.4.5). Catalysed by cytidine deaminase: D7D52_15625.
dCTP => dUTP. dCTP + H2O <=> dUTP + Ammonia (R02325, EC 3.5.4.13). Catalysed by dCTP deaminase: D7D52_21370.
Cytidine => Uridine. Cytidine + H2O <=> Uridine + Ammonia (R01878, EC 3.5.4.5). Catalysed by cytidine deaminase: D7D52_15625.
5-Methylcytosine => Thymine. 5-Methylcytosine + H2O <=> Thymine + Ammonia (R01411, EC 3.5.4.1). Catalysed by cytosine/creatinine deaminase: D7D52_29810.

[Modules complete in this genome]
Pyrimidine ribonucleotide biosynthesis, UMP => UDP/UTP,CDP/CTP (M00052)
Deoxyribonucleotide biosynthesis, ADP/GDP/CDP/UDP => dATP/dGTP/dCTP/dUTP (M00053)
Pyrimidine deoxyribonucleotide biosynthesis, UDP => dTTP (M00938)
